EMBL GEMs Domibacillus indicus SD 111: Sulfur metabolism
Organism: Domibacillus indicus SD 111
4 reactions and 2 genes.
The model file names no subsystems; reactions are grouped by the subsystem or pathway that their identifiers have in BiGG, VMH, KEGG or MetaCyc, so a group may be only a fragment of its pathway.

1. Adenosine 5'-phosphosulfate reductase; (APSR), EC 1.8.4.10
   Adenosine 5'-phosphosulfate + Reduced thioredoxin → AMP + 2 H+ + Sulfite + Oxidized thioredoxin  (cytosol)
   Genes: WP_046173364.1

2. Thiosulfate Reductase (TSULR3e), EC 2.8.1.3
   2 Reduced glutathione + Thiosulfate ⇌ Oxidized glutathione + Hydrogen sulfide + Sulfite  (cytosol)

3. FMNH2 dependent monooxygenase (FDMOtau)
   Reduced FMN + O2 + Taurine → Aminoacetaldehyde + FMN + H+ + H2O + Sulfite  (cytosol)

4. Aminoacetaldehyde oxidation (ALDD31)
   Aminoacetaldehyde + H2O + Nicotinamide adenine dinucleotide → Glycine + 2 H+ + Nicotinamide adenine dinucleotide - reduced  (cytosol)
   Genes: WP_046173409.1